Drp2
Organism: Mus musculus (translated from human by orthology)
Identifier: Q05AA6
Protein name: Dystrophin-related protein 2

Regulation collected from pathway and interaction resources:
1. Signalling regulators without a cited paper, each activates Drp2: Cdk5, Gsk3b [KEGG]
2. Ar (Androgen receptor) regulates transcription of Drp2 [HTRIdb; PMID 20610535]
3. Esr1 (Estrogen receptor) regulates transcription of Drp2 [HTRIdb; PMID 18414489]
4. Binding partners, no direction known: Dtna [HPRD, Lit-BM-17, SPIKE; PMID 10767429, 16713569]